Organism: Caldimicrobium thiodismutans. Proteins placed by automatic annotation (unreviewed entries).

Sub-pathway: AMP from IMP
Step 1 of 2: adenylosuccinate synthase (EC 6.3.4.4). Genes: purA (THC_1802, A0A0U5ATE8)
  IMP + L-aspartate + GTP = N(6)-(1,2-dicarboxyethyl)-AMP + GDP + phosphate + 2 H(+) [RHEA:15753]
Step 2 of 2: adenylosuccinate lyase (EC 4.3.2.2). Genes: THC_0948 (A0A0U5BXA7)
  (2S)-2-[5-amino-1-(5-phospho-beta-D-ribosyl)imidazole-4-carboxamido]succinate = 5-amino-1-(5-phospho-beta-D-ribosyl)imidazole-4-carboxamide + fumarate [RHEA:23920]
  N(6)-(1,2-dicarboxyethyl)-AMP = fumarate + AMP [RHEA:16853]

Pathway: AMP biosynthesis via de novo pathway (purine metabolism) in Caldimicrobium thiodismutans.
